Organism: Avicennia marina
Source: MapMan bin assignment (PLAZA 5.0)

Genes assigned to this bin (2):
- MSTRG.4502
- MSTRG.4503

MapMan bin: Cell cycle organisation > mitosis and meiosis > chromosome segregation > kinetochore proteins > center kinetochore protein (Mis12)
Identifier: 13.3.2.3.3
Parent bin: Cell cycle organisation > mitosis and meiosis > chromosome segregation > kinetochore proteins
